Organism: Imperialibacter roseus P4T, genome GCF_032999765.1 (Bacteroidota); 22 of 26 orthologous groups of one pathway present.

- AlaS, Alanyl-tRNA synthetase (COG0013; EC 6.1.1.7): RT717_RS03635 (WP_317490376.1, 880 aa)
  tRNA(Ala) + L-alanine + ATP = L-alanyl-tRNA(Ala) + AMP + diphosphate
- AsnS, Aspartyl/asparaginyl-tRNA synthetase (COG0017; EC 6.1.1.22): RT717_RS26455 (WP_151997607.1, 483 aa)
  tRNA(Asn) + L-asparagine + ATP = L-asparaginyl-tRNA(Asn) + AMP + diphosphate + H(+)
- ArgS, Arginyl-tRNA synthetase (COG0018; EC 6.1.1.19): RT717_RS05325 (WP_317490698.1, 595 aa)
  tRNA(Arg) + L-arginine + ATP = L-arginyl-tRNA(Arg) + AMP + diphosphate
- AspS, Aspartyl-tRNA synthetase (COG0173; EC 6.1.1.12): RT717_RS21960 (WP_317488501.1, 583 aa)
  tRNA(Asp) + L-aspartate + ATP = L-aspartyl-tRNA(Asp) + AMP + diphosphate
- CysS, Cysteinyl-tRNA synthetase (COG0215; EC 6.1.1.16): RT717_RS26690 (WP_317489375.1, 496 aa)
  tRNA(Cys) + L-cysteine + ATP = L-cysteinyl-tRNA(Cys) + AMP + diphosphate
- GatA, Asp-tRNAAsn/Glu-tRNAGln amidotransferase A subunit or related amidase (COG0154; EC 6.3.5.7): RT717_RS20885 (WP_317488294.1, 477 aa), RT717_RS23850 (WP_317488851.1, 551 aa), RT717_RS28340 (WP_317489668.1, 555 aa)
  L-glutamyl-tRNA(Gln) + L-glutamine + ATP + H2O = L-glutaminyl-tRNA(Gln) + L-glutamate + ADP + phosphate + H(+)
- GatB, Asp-tRNAAsn/Glu-tRNAGln amidotransferase B subunit (COG0064): RT717_RS03640 (WP_317490377.1, 484 aa)
- GatC, Asp-tRNAAsn/Glu-tRNAGln amidotransferase C subunit (COG0721): RT717_RS19320 (WP_317487996.1, 95 aa)
- GRS1, Glycyl-tRNA synthetase (COG0423; EC 6.1.1.14): RT717_RS22785 (WP_317488652.1, 493 aa)
  tRNA(Gly) + glycine + ATP = glycyl-tRNA(Gly) + AMP + diphosphate
- HisS, Histidyl-tRNA synthetase (COG0124; EC 6.1.1.21): RT717_RS18210 (WP_317487812.1, 456 aa)
  tRNA(His) + L-histidine + ATP = L-histidyl-tRNA(His) + AMP + diphosphate + H(+)
- IleS, Isoleucyl-tRNA synthetase (COG0060; EC 6.1.1.5): RT717_RS22765 (WP_317488648.1, 1122 aa)
  tRNA(Ile) + L-isoleucine + ATP = L-isoleucyl-tRNA(Ile) + AMP + diphosphate
- LeuS, Leucyl-tRNA synthetase (COG0495; EC 6.1.1.4): RT717_RS11890 (WP_317491960.1, 986 aa)
  tRNA(Leu) + L-leucine + ATP = L-leucyl-tRNA(Leu) + AMP + diphosphate
- LysU, Lysyl-tRNA synthetase (class II) (COG1190; EC 6.1.1.6): RT717_RS18850 (WP_317487936.1, 580 aa)
  tRNA(Lys) + L-lysine + ATP = L-lysyl-tRNA(Lys) + AMP + diphosphate
- MetG, Methionyl-tRNA synthetase (COG0143; EC 6.1.1.10): RT717_RS04240 (WP_317490484.1, 689 aa)
  tRNA(Met) + L-methionine + ATP = L-methionyl-tRNA(Met) + AMP + diphosphate
- PheS, Phenylalanyl-tRNA synthetase alpha subunit (COG0016; EC 6.1.1.20): RT717_RS25670 (WP_317489189.1, 340 aa)
  tRNA(Phe) + L-phenylalanine + ATP = L-phenylalanyl-tRNA(Phe) + AMP + diphosphate + H(+)
- PheT, Phenylalanyl-tRNA synthetase beta subunit (COG0072; EC 6.1.1.20): RT717_RS27635 (WP_317489543.1, 805 aa)
  tRNA(Phe) + L-phenylalanine + ATP = L-phenylalanyl-tRNA(Phe) + AMP + diphosphate + H(+)
- ProS, Prolyl-tRNA synthetase (COG0442; EC 6.1.1.15): RT717_RS28165 (WP_317489635.1, 492 aa)
  tRNA(Pro) + L-proline + ATP = L-prolyl-tRNA(Pro) + AMP + diphosphate
- SerS, Seryl-tRNA synthetase (COG0172; EC 6.1.1.11): RT717_RS26965 (WP_317489423.1, 424 aa)
  (1) tRNA(Ser) + L-serine + ATP = L-seryl-tRNA(Ser) + AMP + diphosphate + H(+). (2) tRNA(Sec) + L-serine + ATP = L-seryl-tRNA(Sec) + AMP + diphosphate + H(+)
- TrpS, Tryptophanyl-tRNA synthetase (COG0180; EC 6.1.1.2): RT717_RS06480 (WP_317490928.1, 323 aa)
  tRNA(Trp) + L-tryptophan + ATP = L-tryptophyl-tRNA(Trp) + AMP + diphosphate + H(+)
- TyrS, Tyrosyl-tRNA synthetase (COG0162; EC 6.1.1.1): RT717_RS11845 (WP_317491951.1, 428 aa)
  tRNA(Tyr) + L-tyrosine + ATP = L-tyrosyl-tRNA(Tyr) + AMP + diphosphate + H(+)
- ThrS, Threonyl-tRNA synthetase (COG0441; EC 6.1.1.3): RT717_RS09695 (WP_317491539.1, 653 aa)
  tRNA(Thr) + L-threonine + ATP = L-threonyl-tRNA(Thr) + AMP + diphosphate + H(+)
- ValS, Valyl-tRNA synthetase (COG0525; EC 6.1.1.9): RT717_RS05045 (WP_317490644.1, 893 aa)
  tRNA(Val) + L-valine + ATP = L-valyl-tRNA(Val) + AMP + diphosphate
Not found in this genome: GlyS (COG0751), GlyQ (COG0752), LysS (COG1384), SepRS (COG2024)

Pathway or system: Aminoacyl-tRNA synthetases.
